A KEGG organism pathway
Organism: Pantoea rwandensis (Prokaryotes > Bacteria > Enterobacteria > Pantoea)
Genes are placed on KEGG's reference pathway by orthology. The organism may not use every step.

Reaction sequence 1:
1) L-Aspartate => 4-Phospho-L-aspartate. ATP + L-Aspartate <=> ADP + 4-Phospho-L-aspartate (R00480, EC 2.7.2.4). Catalysed by aspartate kinase: LH22_00995; bifunctional aspartokinase / homoserine dehydrogenase 1: thrA (LH22_19160); bifunctional aspartokinase / homoserine dehydrogenase 2: metL (LH22_03010).
2) 4-Phospho-L-aspartate => L-Aspartate 4-semialdehyde. L-Aspartate 4-semialdehyde + Orthophosphate + NADP+ <=> 4-Phospho-L-aspartate + NADPH + H+ (R02291, EC 1.2.1.11). Catalysed by aspartate-semialdehyde dehydrogenase: LH22_00980.
3) L-Aspartate 4-semialdehyde => (2S,4S)-4-Hydroxy-2,3,4,5-tetrahydrodipicolinate. L-Aspartate 4-semialdehyde + Pyruvate <=> (2S,4S)-4-Hydroxy-2,3,4,5-tetrahydrodipicolinate + H2O (R10147, EC 4.3.3.7). Catalysed by 4-hydroxy-tetrahydrodipicolinate synthase: LH22_08130, LH22_18705.
4) (2S,4S)-4-Hydroxy-2,3,4,5-tetrahydrodipicolinate => 2,3,4,5-Tetrahydrodipicolinate. 2,3,4,5-Tetrahydrodipicolinate + NAD+ + H2O <=> (2S,4S)-4-Hydroxy-2,3,4,5-tetrahydrodipicolinate + NADH + H+ (R04198, EC 1.17.1.8). Catalysed by 4-hydroxy-tetrahydrodipicolinate reductase: LH22_19075. Alternatively: 2,3,4,5-Tetrahydrodipicolinate + NADP+ + H2O <=> (2S,4S)-4-Hydroxy-2,3,4,5-tetrahydrodipicolinate + NADPH + H+ (R04199, EC 1.17.1.8). Catalysed by 4-hydroxy-tetrahydrodipicolinate reductase: LH22_19075.
5) 2,3,4,5-Tetrahydrodipicolinate => N-Succinyl-2-L-amino-6-oxoheptanedioate. Succinyl-CoA + 2,3,4,5-Tetrahydrodipicolinate + H2O <=> CoA + N-Succinyl-2-L-amino-6-oxoheptanedioate (R04365, EC 2.3.1.117). Catalysed by 2,3,4,5-tetrahydropyridine-2,6-dicarboxylate N-succinyltransferase: dapD (LH22_18510).
6) N-Succinyl-2-L-amino-6-oxoheptanedioate <=> N-Succinyl-LL-2,6-diaminoheptanedioate. N-Succinyl-LL-2,6-diaminoheptanedioate + 2-Oxoglutarate <=> N-Succinyl-2-L-amino-6-oxoheptanedioate + L-Glutamate (R04475, EC 2.6.1.17). Catalysed by acetylornithine/N-succinyldiaminopimelate aminotransferase: argD (LH22_03960).
7) N-Succinyl-LL-2,6-diaminoheptanedioate => LL-2,6-Diaminoheptanedioate. N-Succinyl-LL-2,6-diaminoheptanedioate + H2O <=> Succinate + LL-2,6-Diaminoheptanedioate (R02734, EC 3.5.1.18). Catalysed by succinyl-diaminopimelate desuccinylase: LH22_08165.
8) LL-2,6-Diaminoheptanedioate <=> meso-2,6-Diaminoheptanedioate (R02735, EC 5.1.1.7). Catalysed by diaminopimelate epimerase: dapF (LH22_01450).
9) meso-2,6-Diaminoheptanedioate => L-Lysine. meso-2,6-Diaminoheptanedioate <=> L-Lysine + CO2 (R00451, EC 4.1.1.20). Catalysed by diaminopimelate decarboxylase: LH22_06600.

Further reactions:
* meso-2,6-Diaminoheptanedioate => UDP-N-acetylmuramoyl-L-alanyl-gamma-D-glutamyl-meso-2,6-diaminopimelate. ATP + UDP-N-acetylmuramoyl-L-alanyl-D-glutamate + meso-2,6-Diaminoheptanedioate <=> ADP + Orthophosphate + UDP-N-acetylmuramoyl-L-alanyl-gamma-D-glutamyl-meso-2,6-diaminopimelate (R02788, EC 6.3.2.13). Catalysed by UDP-N-acetylmuramoyl-L-alanyl-D-glutamate--2,6-diaminopimelate ligase: murE (LH22_18910).
* UDP-N-acetylmuramoyl-L-alanyl-gamma-D-glutamyl-meso-2,6-diaminopimelate => UDP-N-acetylmuramoyl-L-alanyl-D-glutamyl-6-carboxy-L-lysyl-D-alanyl-D-alanine. ATP + UDP-N-acetylmuramoyl-L-alanyl-gamma-D-glutamyl-meso-2,6-diaminopimelate + D-Alanyl-D-alanine <=> ADP + Orthophosphate + UDP-N-acetylmuramoyl-L-alanyl-D-glutamyl-6-carboxy-L-lysyl-D-alanyl-D-alanine (R04617, EC 6.3.2.10). Catalysed by UDP-N-acetylmuramoyl-tripeptide--D-alanyl-D-alanine ligase: murF (LH22_18905).
* L-Homoserine <=> L-Aspartate 4-semialdehyde. L-Homoserine + NAD+ <=> L-Aspartate 4-semialdehyde + NADH + H+ (R01773, EC 1.1.1.3). Catalysed by bifunctional aspartokinase / homoserine dehydrogenase 1: thrA; bifunctional aspartokinase / homoserine dehydrogenase 2: metL.
* L-Homoserine <=> L-Aspartate 4-semialdehyde. L-Homoserine + NADP+ <=> L-Aspartate 4-semialdehyde + NADPH + H+ (R01775, EC 1.1.1.3). Catalysed by bifunctional aspartokinase / homoserine dehydrogenase 1: thrA; bifunctional aspartokinase / homoserine dehydrogenase 2: metL.

This pathway is Lysine biosynthesis - Pantoea rwandensis.
KEGG pathway kln00300
Class: Metabolism > Amino acid metabolism

Modules complete in this genome:
* Lysine biosynthesis, succinyl-DAP pathway, aspartate => lysine (M00016)
